Biosynthesis of various plant secondary metabolites - Micromonospora sagamiensis
KEGG pathway msag00999
Organism: Micromonospora sagamiensis (Prokaryotes > Bacteria > Actinomycetota > Micromonospora)
The steps and any description are KEGG's general ones. This genome's genes are matched to them by orthology.
Class: Metabolism > Biosynthesis of other secondary metabolites

Reactions:
* L-Methionine => S-Adenosyl-L-methionine. Orthophosphate + Diphosphate + S-Adenosyl-L-methionine <=> ATP + L-Methionine + H2O (R00177, EC 2.5.1.6). Catalysed by S-adenosylmethionine synthetase: metK-2 (GCM10017556_37450), metK (GCM10017556_46740), metK (GCM10017556_46970).
* cis-beta-D-Glucosyl-2-hydroxycinnamate => cis-2-Hydroxycinnamate. cis-beta-D-Glucosyl-2-hydroxycinnamate + H2O <=> cis-2-Hydroxycinnamate + D-Glucose (R04998, EC 3.2.1.21). Catalysed by beta-glucosidase: bglX (GCM10017556_50830), GCM10017556_56720; beta-glucosidase: bglB (GCM10017556_03660), bglB (GCM10017556_09220), GCM10017556_19410, GCM10017556_42000.
